Pathway: Cyanoamino acid metabolism - Rugosibacter aromaticivorans
KEGG pathway rbu00460
Organism: Rugosibacter aromaticivorans (Prokaryotes > Bacteria > Betaproteobacteria > Rugosibacter)
The steps and any description are KEGG's general ones. This genome's genes are matched to them by orthology.
Class: Metabolism > Metabolism of other amino acids

Reactions
- 3-Cyano-L-alanine => gamma-Glutamyl-beta-cyanoalanine. 3-Cyano-L-alanine + L-Glutamate <=> gamma-Glutamyl-beta-cyanoalanine + H2O (R03970, EC 2.3.2.2). Catalysed by gamma-glutamyltranspeptidase / glutathione hydrolase: ggt (PG1C_06660).
- 3-Aminopropiononitrile => gamma-Glutamyl-beta-aminopropiononitrile. 3-Aminopropiononitrile + L-Glutamate <=> gamma-Glutamyl-beta-aminopropiononitrile + H2O (R03971, EC 2.3.2.2). Catalysed by gamma-glutamyltranspeptidase / glutathione hydrolase: ggt.
- Glycine <=> L-Serine. 5,10-Methylenetetrahydrofolate + Glycine + H2O <=> Tetrahydrofolate + L-Serine (R00945, EC 2.1.2.1). Catalysed by glycine hydroxymethyltransferase: glyA (PG1C_01860).
